Organism: Tepidicaulis marinus. Proteins placed by automatic annotation (unreviewed entries).

Sub-pathway: CMP-3-deoxy-D-manno-octulosonate from 3-deoxy-D-manno-octulosonate and CTP
Step 1 of 1: 3-deoxy-manno-octulosonate cytidylyltransferase (EC 2.7.7.38). Genes: kdsB (M2A_1816, A0A081BB99)
  3-deoxy-alpha-D-manno-oct-2-ulosonate + CTP = CMP-3-deoxy-beta-D-manno-octulosonate + diphosphate [RHEA:23448]

Pathway: CMP-3-deoxy-D-manno-octulosonate biosynthesis (nucleotide-sugar biosynthesis) in Tepidicaulis marinus.
